KBase model GCF_001652565.1: Glycerolipid metabolism
Organism: Shinella sp. HZN7
5 reactions and 38 genes.
The model file names no subsystems; reactions are grouped by the subsystem or pathway that their identifiers have in BiGG, VMH, KEGG or MetaCyc, so a group may be only a fragment of its pathway.

reaction | equation | compartment | EC | gene rule | PMID
glycerol:NAD+ 2-oxidoreductase | NAD + Glycerol <=> NADH + H+ + Glycerone | cytosol | 1.1.1.6 | shn_RS23455 | -
ATP:glycerone phosphotransferase | ATP + Glycerone <=> ADP + H+ + Glycerone-phosphate | cytosol | 2.7.1.29 | (shn_RS16395 and shn_RS26435 and shn_RS28245) or (shn_RS29780 and shn_RS27195 and shn_RS29765) or (shn_RS29775 and shn_RS03090 and shn_RS29760) | -
ATP:glycerol 3-phosphotransferase | ATP + Glycerol <=> ADP + H+ + Glycerol-3-phosphate | cytosol | 2.7.1.30 | shn_RS13350 and shn_RS14720 | -
Glycerol:NAD+ oxidoreductase | NAD + Glycerol <=> NADH + H+ + D-Glyceraldehyde | cytosol | 1.1.1.-, 1.1.1.1, 1.1.1.21 | shn_RS18510 and shn_RS30340 and shn_RS33565 and shn_RS27860 and shn_RS20430 and shn_RS11940 and shn_RS12460 and shn_RS33435 and shn_RS17305 and shn_RS10375 and shn_RS23465 | -
D-Glyceraldehyde:NAD+ oxidoreductase | H2O + NAD + D-Glyceraldehyde => NADH + 2 H+ + Glycerate | cytosol | 1.2.1.3 | shn_RS25765 and shn_RS25370 and shn_RS30300 and shn_RS28125 and shn_RS25440 and shn_RS23350 and shn_RS14765 and shn_RS18505 and shn_RS10740 and shn_RS15990 and shn_RS17490 and shn_RS16760 and shn_RS17265 and shn_RS12900 and shn_RS11945 | -

Genes: shn_RS23455, shn_RS13350, shn_RS14720, shn_RS18510, shn_RS30340, shn_RS33565, shn_RS27860, shn_RS20430, shn_RS11940, shn_RS12460, shn_RS33435, shn_RS17305, shn_RS10375, shn_RS23465, shn_RS16395, shn_RS26435, shn_RS28245, shn_RS29780, shn_RS27195, shn_RS29765, shn_RS29775, shn_RS03090, shn_RS29760, shn_RS25765, shn_RS25370, shn_RS30300, shn_RS28125, shn_RS25440, shn_RS23350, shn_RS14765, shn_RS18505, shn_RS10740, shn_RS15990, shn_RS17490, shn_RS16760, shn_RS17265, shn_RS12900, shn_RS11945